EMBL GEMs Listeria weihenstephanensis FSL R9 0317: Aromatic Compounds Degradation, B Ketoadipate pathway
Organism: Listeria weihenstephanensis FSL R9 0317
6 reactions and 1 gene.
The model file names no subsystems; reactions are grouped by the subsystem or pathway that their identifiers have in BiGG, VMH, KEGG or MetaCyc, so a group may be only a fragment of its pathway.

reaction | equation | compartment | EC | gene rule | PMID
Benzoate 1,2-dioxygenase | H+ + NADH + O2 + Benzoate => NAD+ + Cis-1,2-Dihydroxycyclohexa-3,5-diene-1-carboxylate | cytosol | 1.14.12.10 | - | -
1,2-dihydrodihydroxybenzoate dehydrogenase | NAD+ + Cis-1,2-Dihydroxycyclohexa-3,5-diene-1-carboxylate => CO2 + NADH + Catechol | cytosol | 1.3.1.25 | - | -
Catechol 1,2-dioxygenase; | O2 + Catechol => 2 H+ + Cis,cis-Muconate | cytosol | 1.13.11.1 | - | -
Muconate cycloisomerase | H+ + Cis,cis-Muconate <=> Mucolactone | cytosol | 5.5.1.1 | - | -
Mucolactone isomerase | Mucolactone <=> 5-Oxo-4,5-dihydrofuran-2-acetate | cytosol | 5.3.3.4 | - | -
3-oxoadipate enol-lactone hydrolase | H2O + 5-Oxo-4,5-dihydrofuran-2-acetate => H+ + 3-Oxoadipate | cytosol | 3.1.1.24 | WP_036063602.1 | -